Organism: Panicum virgatum
Source: PlantRegMap
Method: promoter motif matches that lie in conserved elements or pass the FunTFBS conservation filter

Targets with a functional binding site (FunTFBS) (96):
Pavir.9NG194800, Pavir.9NG268900, Pavir.3KG373300, Pavir.9KG273500, Pavir.5KG280200, Pavir.1NG055100, Pavir.8KG198500, Pavir.7KG099800, Pavir.3KG225500, Pavir.1NG366900, Pavir.5KG739000, Pavir.4KG227000, Pavir.7KG334800, Pavir.4NG030100, Pavir.2KG561800, Pavir.9KG009900, Pavir.2NG215700, Pavir.7KG127700, Pavir.3KG031800, Pavir.1KG055800, Pavir.J066000, Pavir.8NG097700, Pavir.1NG001700, Pavir.J486300, Pavir.J091400,
Pavir.4KG001700, Pavir.1NG532800, Pavir.8KG008800, Pavir.9KG079800, Pavir.5NG525200, Pavir.7KG024500, Pavir.2KG017100, Pavir.2KG064600, Pavir.5NG016100, Pavir.6NG193200, Pavir.6KG265300, Pavir.J763300, Pavir.9KG334700, Pavir.2NG119400, Pavir.5NG142200, Pavir.9NG527300, Pavir.9NG795600, Pavir.7KG115500, Pavir.9NG402500, Pavir.3KG138400, Pavir.3NG071700, Pavir.1NG103300, Pavir.9KG345200, Pavir.6KG369100, Pavir.J763200,
Pavir.3NG243600, Pavir.5NG013500, Pavir.7KG171400, Pavir.2NG449600, Pavir.3KG491700, Pavir.4KG376900, Pavir.5NG008800, Pavir.3KG399900, Pavir.9KG326000, Pavir.5KG326400, Pavir.9KG049500, Pavir.9KG360100, Pavir.8KG080200, Pavir.9NG464700, Pavir.5KG629800, Pavir.1KG181500, Pavir.9KG009800, Pavir.2KG593400, Pavir.3KG494200, Pavir.9KG592600, Pavir.6KG074500, Pavir.4KG258100, Pavir.1NG289500, Pavir.5KG012200, Pavir.9KG536600,
Pavir.8NG202300, Pavir.4KG068300, Pavir.3KG012400, Pavir.1KG039800, Pavir.3NG037500, Pavir.8KG051000, Pavir.3NG038000, Pavir.7NG169200, Pavir.4KG026400, Pavir.4KG292600, Pavir.9NG360000, Pavir.4KG304500, Pavir.9NG643100, Pavir.9NG758100, Pavir.1KG120700, Pavir.2KG119700, Pavir.6KG261000, Pavir.8KG186300, Pavir.4NG343100, Pavir.3KG218900, Pavir.4NG206800

Targets with a motif in a conserved element (199):
Pavir.5NG631900, Pavir.3KG051600, Pavir.9NG498600, Pavir.9NG447800, Pavir.9NG095200, Pavir.9NG200600, Pavir.5KG449100, Pavir.8NG205800, Pavir.1NG409000, Pavir.3KG535600, Pavir.8KG313900, Pavir.8KG371300, Pavir.2NG097000, Pavir.9NG095100, Pavir.1NG211500, Pavir.J266800, Pavir.3KG131000, Pavir.3KG481600, Pavir.3NG049800, Pavir.3KG363400, Pavir.2NG523100, Pavir.2NG208300, Pavir.3NG284400, Pavir.5KG534800, Pavir.2NG029800,
Pavir.6KG114400, Pavir.1KG469100, Pavir.3KG077100, Pavir.9NG673200, Pavir.9KG324600, Pavir.9KG471100, Pavir.2NG039700, Pavir.1NG492100, Pavir.9NG653300, Pavir.9NG376600, Pavir.6NG072200, Pavir.6KG403900, Pavir.6NG303800, Pavir.1KG421000, Pavir.3KG037100, Pavir.3KG539100, Pavir.6KG113200, Pavir.9NG221800, Pavir.9NG055800, Pavir.4NG089500, Pavir.5KG130500, Pavir.3NG291200, Pavir.J428200, Pavir.9NG463500, Pavir.1KG001200,
Pavir.4KG248000, Pavir.5KG415300, Pavir.1NG549900, Pavir.J188900, Pavir.2KG113700, Pavir.4KG077500, Pavir.2KG380000, Pavir.5KG727600, Pavir.4KG077600, Pavir.1NG442800, Pavir.5NG202800, Pavir.6NG030300, Pavir.5NG062100, Pavir.2KG214600, Pavir.4KG115000, Pavir.6NG259900, Pavir.2NG626400, Pavir.5NG239900, Pavir.1NG277300, Pavir.6NG073400, Pavir.8KG372100, Pavir.7NG110600, Pavir.4KG309800, Pavir.5NG286800, Pavir.9NG195300,
Pavir.1KG328000, Pavir.5NG158900, Pavir.6KG025700, Pavir.J465400, Pavir.2NG443000, Pavir.9NG472300, Pavir.1KG255400, Pavir.9NG653200, Pavir.2KG506600, Pavir.5NG589600, Pavir.7KG155400, Pavir.7NG166000, Pavir.3KG107200, Pavir.4KG030100, Pavir.5KG182600, Pavir.6NG073300, Pavir.8NG354500, Pavir.9NG065300, Pavir.9KG404100, Pavir.9NG541100, Pavir.9NG477200, Pavir.2KG478100, Pavir.3NG200500, Pavir.4NG280400, Pavir.5KG062500,
Pavir.5NG054500, Pavir.5NG517900, Pavir.6NG289700, Pavir.4KG084400, Pavir.1NG431800, Pavir.8NG013900, Pavir.5NG024900, Pavir.7NG051600, Pavir.5NG395900, Pavir.6KG103900, Pavir.6KG134900, Pavir.1KG446000, Pavir.9NG708500, Pavir.5NG446200, Pavir.5KG485200, Pavir.8NG052600, Pavir.6NG283400, Pavir.2NG442600, Pavir.7NG110500, Pavir.4NG334300, Pavir.8KG332600, Pavir.9KG400600, Pavir.3KG288800, Pavir.5KG330900, Pavir.9NG512200,
Pavir.3NG200200, Pavir.1NG021200, Pavir.9NG049800, Pavir.7NG177000, Pavir.J133300, Pavir.1KG192100, Pavir.1NG432700, Pavir.3KG310900, Pavir.9KG264200, Pavir.6KG360900, Pavir.9KG607300, Pavir.8KG373100, Pavir.6KG400000, Pavir.1NG015000, Pavir.1NG376800, Pavir.7NG317500, Pavir.6KG393100, Pavir.5KG387700, Pavir.6KG028800, Pavir.3KG394100, Pavir.3KG034400, Pavir.4KG080100, Pavir.3NG117700, Pavir.7KG253600, Pavir.1NG442000,
Pavir.2NG555600, Pavir.2NG205700, Pavir.5KG636300, Pavir.9NG049700, Pavir.2NG134200, Pavir.6KG346600, Pavir.1NG544800, Pavir.2NG558800, Pavir.6KG309100, Pavir.5NG552900, Pavir.9KG519000, Pavir.5NG503400, Pavir.3NG068500, Pavir.9KG479600, Pavir.6NG309500, Pavir.J437300, Pavir.5NG327500, Pavir.9NG420600, Pavir.7NG431200, Pavir.4KG010100, Pavir.3KG144600, Pavir.9NG447000, Pavir.1KG312000, Pavir.9NG394400, Pavir.2KG470800,
Pavir.3KG297300, Pavir.2KG228900, Pavir.9NG569100, Pavir.2KG268900, Pavir.2NG016100, Pavir.7KG208600, Pavir.2KG017300, Pavir.4NG327700, Pavir.7NG086100, Pavir.1NG213600, Pavir.1KG500500, Pavir.2NG006500, Pavir.5KG586000, Pavir.7NG446400, Pavir.9NG051300, Pavir.5NG427500, Pavir.2NG536700, Pavir.9NG746300, Pavir.7KG330400, Pavir.4NG345800, Pavir.5NG186600, Pavir.9KG214100, Pavir.4KG345200, Pavir.3KG059900

Regulon: Pavir.1NG078900 targets
